Pathway: Vancomycin resistance - Methylovirgula sp. HY1
KEGG pathway mehy01502
Organism: Methylovirgula sp. HY1 (Prokaryotes > Bacteria > Alphaproteobacteria > Methylovirgula)
The steps and any description are KEGG's general ones. This genome's genes are matched to them by orthology.
Only part of this genome's gene assignments is listed here.
Class: Human Diseases > Drug resistance: antimicrobial

Genes:
- mraY (MHY1_01367): phospho-N-acetylmuramoyl-pentapeptide-transferase [K01000; EC 2.7.8.13]
- alr (MHY1_00631): alanine racemase [K01775; EC 5.1.1.1]
- ddlB (MHY1_01497): D-alanine-D-alanine ligase [K01921; EC 6.3.2.4]
- murF (MHY1_01368): UDP-N-acetylmuramoyl-tripeptide--D-alanyl-D-alanine ligase [K01929; EC 6.3.2.10]
- murG (MHY1_01364): UDP-N-acetylglucosamine--N-acetylmuramyl-(pentapeptide) pyrophosphoryl-undecaprenol N-acetylglucosamine transferase [K02563; EC 2.4.1.227]
- vanX (MHY1_00400): zinc D-Ala-D-Ala dipeptidase [K08641; EC 3.4.13.22]
